A KEGG organism pathway
Organism: Trichlorobacter lovleyi (Prokaryotes > Bacteria > Thermodesulfobacteriota > Trichlorobacter)
Derived from the reference map by orthology, which does not show that the pathway is active here.

## Reaction sequence 1
Step 1: (S)-Malate <=> Pyruvate + CO2. (S)-Malate + NADP+ <=> Pyruvate + CO2 + NADPH + H+ (R00216, EC 1.1.1.40). Catalysed by malate dehydrogenase (oxaloacetate-decarboxylating)(NADP+): Glov_1262.
Step 2: Pyruvate => Phosphoenolpyruvate. ATP + Pyruvate + Orthophosphate <=> AMP + Phosphoenolpyruvate + Diphosphate (R00206, EC 2.7.9.1). Catalysed by pyruvate, orthophosphate dikinase: Glov_3566.

## Reaction sequence 2 (genes listed for only part of it)
Step 1: CO2 + D-Ribulose 1,5-bisphosphate => 3-Phospho-D-glycerate. Reaction R00024. No gene is listed for this step.
Step 2: 3-Phospho-D-glycerate => 3-Phospho-D-glyceroyl phosphate. ATP + 3-Phospho-D-glycerate <=> ADP + 3-Phospho-D-glyceroyl phosphate (R01512, EC 2.7.2.3). Catalysed by phosphoglycerate kinase: Glov_1617.
Step 3: 3-Phospho-D-glyceroyl phosphate => D-Glyceraldehyde 3-phosphate. D-Glyceraldehyde 3-phosphate + Orthophosphate + NAD+ <=> 3-Phospho-D-glyceroyl phosphate + NADH + H+ (R01061, EC 1.2.1.12). Catalysed by glyceraldehyde 3-phosphate dehydrogenase (phosphorylating): Glov_1616, Glov_2562.
Step 4: D-Glyceraldehyde 3-phosphate <=> Glycerone phosphate (R01015, EC 5.3.1.1). Catalysed by triosephosphate isomerase (TIM): Glov_1618.
Step 5: D-Glyceraldehyde 3-phosphate + Glycerone phosphate => D-Fructose 1,6-bisphosphate. D-Fructose 1,6-bisphosphate <=> Glycerone phosphate + D-Glyceraldehyde 3-phosphate (R01068, EC 4.1.2.13). Catalysed by fructose-bisphosphate aldolase, class II: Glov_0949.
Step 6: D-Fructose 1,6-bisphosphate => D-Fructose 6-phosphate. D-Fructose 1,6-bisphosphate + H2O <=> D-Fructose 6-phosphate + Orthophosphate (R00762, EC 3.1.3.11). Catalysed by fructose-1,6-bisphosphatase I: Glov_1964.
Step 7: D-Fructose 6-phosphate + D-Glyceraldehyde 3-phosphate <=> D-Erythrose 4-phosphate + D-Xylulose 5-phosphate (R01067, EC 2.2.1.1). Catalysed by transketolase: Glov_0795, Glov_0796, Glov_2804.
Step 8: D-Erythrose 4-phosphate + Glycerone phosphate => Sedoheptulose 1,7-bisphosphate. Sedoheptulose 1,7-bisphosphate <=> Glycerone phosphate + D-Erythrose 4-phosphate (R01829, EC 4.1.2.13). Catalysed by fructose-bisphosphate aldolase, class II: Glov_0949.
Step 9: From the product of step 7: D-Erythrose 4-phosphate + D-Fructose 6-phosphate => Sedoheptulose 7-phosphate + D-Glyceraldehyde 3-phosphate. Sedoheptulose 7-phosphate + D-Glyceraldehyde 3-phosphate <=> D-Erythrose 4-phosphate + D-Fructose 6-phosphate (R08575, EC 2.2.1.2). Catalysed by transaldolase: Glov_0373.
Step 10: From the product of step 8: Sedoheptulose 1,7-bisphosphate => Sedoheptulose 7-phosphate. Reaction R01845. No gene is listed for this step.
Step 11: Sedoheptulose 7-phosphate + D-Glyceraldehyde 3-phosphate <=> D-Ribose 5-phosphate + D-Xylulose 5-phosphate (R01641, EC 2.2.1.1). Catalysed by transketolase: Glov_0795, Glov_0796, Glov_2804.
Step 12: D-Ribose 5-phosphate <=> D-Ribulose 5-phosphate (R01056, EC 5.3.1.6). Catalysed by ribose 5-phosphate isomerase B: Glov_1933.
Step 13: From the product of step 11: D-Xylulose 5-phosphate => D-Ribulose 5-phosphate. D-Ribulose 5-phosphate <=> D-Xylulose 5-phosphate (R01529, EC 5.1.3.1). Catalysed by ribulose-phosphate 3-epimerase: Glov_3613.
Step 14: D-Ribulose 5-phosphate => D-Ribulose 1,5-bisphosphate. Reaction R01523. No gene is listed for this step.

## Further reactions
Oxaloacetate => (S)-Malate. (S)-Malate + NAD+ <=> Oxaloacetate + NADH + H+ (R00342, EC 1.1.1.37). Catalysed by malate dehydrogenase: Glov_1625.

This pathway is Carbon fixation in photosynthetic organisms - Trichlorobacter lovleyi.
KEGG pathway glo00710
Class: Metabolism > Energy metabolism

## Modules complete in this genome
CAM (Crassulacean acid metabolism), light (M00169)
